A KEGG organism pathway
Organism: Tetranychus urticae (two-spotted spider mite) (Eukaryotes > Animals > other Arthropods > Chelicerates)
Derived from the reference map by orthology, which does not show that the pathway is active here.

[Genes]
mtSSB (107363491): single-stranded DNA-binding protein, mitochondrial [K03111]
Mlh1 (107360089): DNA mismatch repair protein MLH1 [K08734]
Msh6 (107364943): DNA mismatch repair protein Msh6 [K08737]
spel1 (107369494): DNA mismatch repair protein Msh2 [K08735]
107362584: replication factor C subunit 1 [K10754]
RfC4 (107363552): replication factor C subunit 2 [K10755]
107367589: replication factor C subunit 4 [K10755]
107367600: replication factor C subunit 4 [K10755]
RfC3 (107369834): replication factor C subunit 5-like [K10756]
107369835: replication factor C subunit 5-like [K10756]
RfC38 (107365681): replication factor C subunit 3 [K10756]
107367042: proliferating cell nuclear antigen [K04802]
107361261: exonuclease 1-like [K10746; EC 3.1.-.-]
107371735: replication protein A 70 kDa DNA-binding subunit [K07466]
107369718: replication protein A 32 kDa subunit-B [K10739]
107364741: uncharacterized protein LOC107364741 [K10740]
PolD1 (107361607): DNA polymerase delta catalytic subunit-like [K02327; EC 2.7.7.7]
107363125: DNA polymerase delta subunit 2 [K02328]
107365999: DNA polymerase delta subunit 2 [K02328]
107368722: DNA ligase 1 [K03504]
DNAlig1 (107371241): DNA ligase 1 [K10747; EC 6.5.1.1, 6.5.1.6, 6.5.1.7]

The pathway described above: Mismatch repair - Tetranychus urticae (two-spotted spider mite)
KEGG pathway tut03430
Class: Genetic Information Processing > Replication and repair
